One subsystem of EMBL GEMs Neisseria wadsworthii 9715, a genome-scale metabolic model of Neisseria wadsworthii 9715: 4 reactions and 2 genes.
The model file names no subsystems; reactions are grouped by the subsystem or pathway that their identifiers have in BiGG, VMH, KEGG or MetaCyc, so a group may be only a fragment of its pathway.

- DCMP + H+ + H2O <=> DUMP + Ammonium in the cytosol. DCMP deaminase (EC 3.5.4.12), no gene assigned.
- CTP + H+ + H2O => Ammonium + UTP in the cytosol. DCTP deaminase (EC 3.5.4.13), encoded by WP_009116529.1.
- H2O + UTP => H+ + Phosphate + UDP in the cytosol. Nucleoside-triphosphatase (UTP) (EC 3.6.1.5), encoded by WP_009115624.1.
- Cytidine + ITP => CMP + H+ + IDP in the cytosol. ITP:cytidine 5'-phosphotransferase (EC 2.7.1.48), no gene assigned.

Subsystem: Pyrimidine metabolism